Organism: Miscanthus sinensis
Source: MapMan bin assignment (PLAZA 5.0)

Component (4):
Misin07G199300, Misin18G201500, Misin19G208700, MisinT020500

E2 component Ubc32 (2):
Misin02G368200, Misin01G382000

E2 component Ubc33/34 (2):
Misin19G064600, Misin18G060200

MapMan bin: Protein homeostasis > ubiquitin-proteasome system > N-degron pathways > Ac/N-degron pathway > Doa10 E3 ubiquitin ligase complex
Identifier: 19.2.1.1.1
Parent bin: Protein homeostasis > ubiquitin-proteasome system > N-degron pathways > Ac/N-degron pathway
Child terms with annotated genes: Protein homeostasis > ubiquitin-proteasome system > N-degron pathways > Ac/N-degron pathway > Doa10 E3 ubiquitin ligase complex > E3 ubiquitin ligase component Doa10 (4); Protein homeostasis > ubiquitin-proteasome system > N-degron pathways > Ac/N-degron pathway > Doa10 E3 ubiquitin ligase complex > E2 ubiquitin-conjugating component Ubc32 (2); Protein homeostasis > ubiquitin-proteasome system > N-degron pathways > Ac/N-degron pathway > Doa10 E3 ubiquitin ligase complex > E2 ubiquitin-conjugating component Ubc33/34 (2)
